# Fructose and mannose metabolism - Tepidibacter aestuarii
KEGG pathway teb00051
Organism: Tepidibacter aestuarii (Prokaryotes > Bacteria > Clostridia > Tepidibacter)
Projected from a reference pathway through KEGG orthologs, so not all of it need apply to this organism.
Class: Metabolism > Carbohydrate metabolism

GDP-Man biosynthesis, Man => GDP-Man (module M01015, partly present):
Step 1: D-Mannose => D-Mannose 6-phosphate. Reaction R01326. No gene is listed for this step.
Step 2: D-Mannose 6-phosphate <=> D-Mannose 1-phosphate (R01818, EC 5.4.2.8). Catalysed by mannose-1-phosphate guanylyltransferase / phosphomannomutase: T8CH_2206.
Step 3: D-Mannose 1-phosphate => GDP-mannose. GTP + D-Mannose 1-phosphate <=> Diphosphate + GDP-mannose (R00885, EC 2.7.7.13). Catalysed by mannose-1-phosphate guanylyltransferase / phosphomannomutase: T8CH_2206.

Further reactions:
- D-Fructose 6-phosphate => D-Fructose 1,6-bisphosphate. ATP + D-Fructose 6-phosphate <=> ADP + D-Fructose 1,6-bisphosphate (R00756, EC 2.7.1.11). Catalysed by 6-phosphofructokinase 1: pfkA (T8CH_2970).
- D-Fructose 1,6-bisphosphate => D-Fructose 6-phosphate. D-Fructose 1,6-bisphosphate + H2O <=> D-Fructose 6-phosphate + Orthophosphate (R00762, EC 3.1.3.11). Catalysed by fructose-1,6-bisphosphatase II: glpX (T8CH_3173), glpX (T8CH_3174).
- D-Fructose 1,6-bisphosphate <=> D-Glyceraldehyde 3-phosphate. D-Fructose 1,6-bisphosphate <=> Glycerone phosphate + D-Glyceraldehyde 3-phosphate (R01068, EC 4.1.2.13). Catalysed by fructose-bisphosphate aldolase, class II: fbaA (T8CH_0395), fbaA (T8CH_0396).
- D-Glyceraldehyde 3-phosphate <=> Glycerone phosphate (R01015, EC 5.3.1.1). Catalysed by triosephosphate isomerase (TIM): tpiA (T8CH_2568).
- D-Fructose 1-phosphate <=> Glycerone phosphate + D-Glyceraldehyde (R02568, EC 4.1.2.13). Catalysed by fructose-bisphosphate aldolase, class II: fbaA.
- D-Fructose 1-phosphate => D-Fructose 1,6-bisphosphate. ATP + D-Fructose 1-phosphate <=> ADP + D-Fructose 1,6-bisphosphate (R13203, EC 2.7.1.56). Catalysed by 1-phosphofructokinase: fruK (T8CH_2652).
- D-Fructose => D-Fructose 1-phosphate. Protein N(pi)-phospho-L-histidine + D-Fructose <=> Protein histidine + D-Fructose 1-phosphate (R03232, EC 2.7.1.202). Catalysed by fructose PTS system EIIBC or EIIC component: fruA (T8CH_2651).
- L-Fuculose 1-phosphate => (S)-Lactaldehyde + Glycerone phosphate. L-Fuculose 1-phosphate <=> Glycerone phosphate + (S)-Lactaldehyde (R02262, EC 4.1.2.17). Catalysed by L-fuculose-phosphate aldolase: drdA (T8CH_3210).
- D-Allose 6-phosphate <=> D-Allulose 6-phosphate (R09030, EC 5.3.1.6). Catalysed by ribose 5-phosphate isomerase B: rpiB (T8CH_3162).
